A KEGG organism pathway
Organism: Agrobacterium radiobacter (Prokaryotes > Bacteria > Alphaproteobacteria > Agrobacterium)
Projected from a reference pathway through KEGG orthologs, so not all of it need apply to this organism.
Only part of this genome's gene assignments is listed here.

[Reactions]
Phenylpyruvate <=> L-Phenylalanine. L-Phenylalanine + 2-Oxoglutarate <=> Phenylpyruvate + L-Glutamate (R00694, EC 2.6.1.1). Catalysed by aspartate aminotransferase: ACN9MK_19550.
D-Phenylalanine <=> Phenylpyruvate. D-Phenylalanine + 2-Oxoglutarate <=> Phenylpyruvate + D-Glutamate (R01582, EC 2.6.1.21). Catalysed by D-alanine transaminase: ACN9MK_10955.
L-Phenylalanine => 2-Phenylacetamide. L-Phenylalanine + Oxygen <=> 2-Phenylacetamide + CO2 (R00698, EC 1.11.1.21). Catalysed by catalase-peroxidase: katG (ACN9MK_14770).

Name of this pathway: Phenylalanine metabolism - Agrobacterium radiobacter
KEGG pathway arai00360
Class: Metabolism > Amino acid metabolism
